Pathway: Fatty acid biosynthesis - Pseudocercospora fijiensis
KEGG pathway pfj00061
Organism: Pseudocercospora fijiensis (Eukaryotes > Fungi > Ascomycetes > Dothideomycetes)
Genes are placed on KEGG's reference pathway by orthology. The organism may not use every step.
Class: Metabolism > Lipid metabolism

Fatty acid biosynthesis, elongation (module M00083, complete in this genome):
1. Acetyl-[acyl-carrier protein] + Malonyl-[acyl-carrier protein] => Acetoacetyl-[acp]. Acetyl-[acyl-carrier protein] + Malonyl-[acyl-carrier protein] <=> Acetoacetyl-[acp] + CO2 + Acyl-carrier protein (R04355, EC 2.3.1.179, 2.3.1.86). Catalysed by fatty acid synthase subunit alpha, fungi type: MYCFIDRAFT_212667; 3-oxoacyl-[acyl-carrier-protein] synthase II: MYCFIDRAFT_152395.
2. Acetoacetyl-[acp] <=> (3R)-3-Hydroxybutanoyl-[acyl-carrier protein]. (3R)-3-Hydroxybutanoyl-[acyl-carrier protein] + NADP+ <=> Acetoacetyl-[acp] + NADPH + H+ (R04533, EC 1.1.1.100, 2.3.1.86). Catalysed by 3-oxoacyl-[acyl-carrier protein] reductase: MYCFIDRAFT_101069, MYCFIDRAFT_134978, MYCFIDRAFT_209810, MYCFIDRAFT_210418, MYCFIDRAFT_43982; fatty acid synthase subunit alpha, fungi type: MYCFIDRAFT_212667.
3. (3R)-3-Hydroxybutanoyl-[acyl-carrier protein] <=> But-2-enoyl-[acyl-carrier protein]. (3R)-3-Hydroxybutanoyl-[acyl-carrier protein] <=> But-2-enoyl-[acyl-carrier protein] + H2O (R04428, EC 2.3.1.86). Catalysed by fatty acid synthase subunit beta, fungi type: MYCFIDRAFT_53243.
4. But-2-enoyl-[acyl-carrier protein] <=> Butyryl-[acp]. Butyryl-[acp] + NADP+ <=> But-2-enoyl-[acyl-carrier protein] + NADPH + H+ (R04430, EC 2.3.1.86, 1.3.1.-). Catalysed by fatty acid synthase subunit beta, fungi type: MYCFIDRAFT_53243; mitochondrial enoyl-[acyl-carrier protein] reductase / trans-2-enoyl-CoA reductase: MYCFIDRAFT_211068, MYCFIDRAFT_46226.
5. Butyryl-[acp] + Malonyl-[acyl-carrier protein] => 3-Oxohexanoyl-[acp]. Butyryl-[acp] + Malonyl-[acyl-carrier protein] <=> 3-Oxohexanoyl-[acp] + CO2 + Acyl-carrier protein (R04952, EC 2.3.1.179, 2.3.1.86). Catalysed by fatty acid synthase subunit alpha, fungi type: MYCFIDRAFT_212667; 3-oxoacyl-[acyl-carrier-protein] synthase II: MYCFIDRAFT_152395.
6. 3-Oxohexanoyl-[acp] <=> (3R)-3-Hydroxyhexanoyl-[acyl-carrier protein]. (3R)-3-Hydroxyhexanoyl-[acyl-carrier protein] + NADP+ <=> 3-Oxohexanoyl-[acp] + NADPH + H+ (R04953, EC 1.1.1.100, 2.3.1.86). Catalysed by 3-oxoacyl-[acyl-carrier protein] reductase: MYCFIDRAFT_101069, MYCFIDRAFT_134978, MYCFIDRAFT_209810, MYCFIDRAFT_210418, MYCFIDRAFT_43982; fatty acid synthase subunit alpha, fungi type: MYCFIDRAFT_212667.
7. (3R)-3-Hydroxyhexanoyl-[acyl-carrier protein] <=> trans-Hex-2-enoyl-[acp]. (3R)-3-Hydroxyhexanoyl-[acyl-carrier protein] <=> trans-Hex-2-enoyl-[acp] + H2O (R04954, EC 2.3.1.86). Catalysed by fatty acid synthase subunit beta, fungi type: MYCFIDRAFT_53243.
8. trans-Hex-2-enoyl-[acp] <=> Hexanoyl-[acp]. Hexanoyl-[acp] + NADP+ <=> trans-Hex-2-enoyl-[acp] + NADPH + H+ (R04956, EC 2.3.1.86, 1.3.1.-). Catalysed by fatty acid synthase subunit beta, fungi type: MYCFIDRAFT_53243; mitochondrial enoyl-[acyl-carrier protein] reductase / trans-2-enoyl-CoA reductase: MYCFIDRAFT_211068, MYCFIDRAFT_46226.
9. Hexanoyl-[acp] + Malonyl-[acyl-carrier protein] => 3-Oxooctanoyl-[acp]. Hexanoyl-[acp] + Malonyl-[acyl-carrier protein] <=> 3-Oxooctanoyl-[acp] + CO2 + Acyl-carrier protein (R04957, EC 2.3.1.179, 2.3.1.86). Catalysed by fatty acid synthase subunit alpha, fungi type: MYCFIDRAFT_212667; 3-oxoacyl-[acyl-carrier-protein] synthase II: MYCFIDRAFT_152395.
10. 3-Oxooctanoyl-[acp] <=> (3R)-3-Hydroxyoctanoyl-[acyl-carrier protein]. (3R)-3-Hydroxyoctanoyl-[acyl-carrier protein] + NADP+ <=> 3-Oxooctanoyl-[acp] + NADPH + H+ (R04536, EC 1.1.1.100, 2.3.1.86). Catalysed by 3-oxoacyl-[acyl-carrier protein] reductase: MYCFIDRAFT_101069, MYCFIDRAFT_134978, MYCFIDRAFT_209810, MYCFIDRAFT_210418, MYCFIDRAFT_43982; fatty acid synthase subunit alpha, fungi type: MYCFIDRAFT_212667.
11. (3R)-3-Hydroxyoctanoyl-[acyl-carrier protein] <=> trans-Oct-2-enoyl-[acp]. (3R)-3-Hydroxyoctanoyl-[acyl-carrier protein] <=> trans-Oct-2-enoyl-[acp] + H2O (R04537, EC 2.3.1.86). Catalysed by fatty acid synthase subunit beta, fungi type: MYCFIDRAFT_53243.
12. trans-Oct-2-enoyl-[acp] <=> Octanoyl-[acp]. Octanoyl-[acp] + NADP+ <=> trans-Oct-2-enoyl-[acp] + NADPH + H+ (R04959, EC 2.3.1.86, 1.3.1.-). Catalysed by fatty acid synthase subunit beta, fungi type: MYCFIDRAFT_53243; mitochondrial enoyl-[acyl-carrier protein] reductase / trans-2-enoyl-CoA reductase: MYCFIDRAFT_211068, MYCFIDRAFT_46226.
13. Octanoyl-[acp] + Malonyl-[acyl-carrier protein] => 3-Oxodecanoyl-[acp]. Octanoyl-[acp] + Malonyl-[acyl-carrier protein] <=> 3-Oxodecanoyl-[acp] + CO2 + Acyl-carrier protein (R04960, EC 2.3.1.179, 2.3.1.86). Catalysed by fatty acid synthase subunit alpha, fungi type: MYCFIDRAFT_212667; 3-oxoacyl-[acyl-carrier-protein] synthase II: MYCFIDRAFT_152395.
14. 3-Oxodecanoyl-[acp] <=> (3R)-3-Hydroxydecanoyl-[acyl-carrier protein]. (3R)-3-Hydroxydecanoyl-[acyl-carrier protein] + NADP+ <=> 3-Oxodecanoyl-[acp] + NADPH (R04534, EC 1.1.1.100, 2.3.1.86). Catalysed by 3-oxoacyl-[acyl-carrier protein] reductase: MYCFIDRAFT_101069, MYCFIDRAFT_134978, MYCFIDRAFT_209810, MYCFIDRAFT_210418, MYCFIDRAFT_43982; fatty acid synthase subunit alpha, fungi type: MYCFIDRAFT_212667.
15. (3R)-3-Hydroxydecanoyl-[acyl-carrier protein] <=> trans-Dec-2-enoyl-[acp]. (3R)-3-Hydroxydecanoyl-[acyl-carrier protein] <=> trans-Dec-2-enoyl-[acp] + H2O (R04535, EC 2.3.1.86). Catalysed by fatty acid synthase subunit beta, fungi type: MYCFIDRAFT_53243.
16. trans-Dec-2-enoyl-[acp] <=> Decanoyl-[acp]. Decanoyl-[acp] + NADP+ <=> trans-Dec-2-enoyl-[acp] + NADPH + H+ (R04962, EC 2.3.1.86, 1.3.1.-). Catalysed by fatty acid synthase subunit beta, fungi type: MYCFIDRAFT_53243; mitochondrial enoyl-[acyl-carrier protein] reductase / trans-2-enoyl-CoA reductase: MYCFIDRAFT_211068, MYCFIDRAFT_46226.
17. Decanoyl-[acp] + Malonyl-[acyl-carrier protein] => 3-Oxododecanoyl-[acp]. Decanoyl-[acp] + Malonyl-[acyl-carrier protein] <=> 3-Oxododecanoyl-[acp] + CO2 + Acyl-carrier protein (R04963, EC 2.3.1.179, 2.3.1.86). Catalysed by fatty acid synthase subunit alpha, fungi type: MYCFIDRAFT_212667; 3-oxoacyl-[acyl-carrier-protein] synthase II: MYCFIDRAFT_152395.
18. 3-Oxododecanoyl-[acp] <=> (3R)-3-Hydroxydodecanoyl-[acyl-carrier protein]. (3R)-3-Hydroxydodecanoyl-[acyl-carrier protein] + NADP+ <=> 3-Oxododecanoyl-[acp] + NADPH + H+ (R04964, EC 1.1.1.100, 2.3.1.86). Catalysed by 3-oxoacyl-[acyl-carrier protein] reductase: MYCFIDRAFT_101069, MYCFIDRAFT_134978, MYCFIDRAFT_209810, MYCFIDRAFT_210418, MYCFIDRAFT_43982; fatty acid synthase subunit alpha, fungi type: MYCFIDRAFT_212667.
19. (3R)-3-Hydroxydodecanoyl-[acyl-carrier protein] <=> trans-Dodec-2-enoyl-[acp]. (3R)-3-Hydroxydodecanoyl-[acyl-carrier protein] <=> trans-Dodec-2-enoyl-[acp] + H2O (R04965, EC 2.3.1.86). Catalysed by fatty acid synthase subunit beta, fungi type: MYCFIDRAFT_53243.
20. trans-Dodec-2-enoyl-[acp] <=> Dodecanoyl-[acyl-carrier protein]. Dodecanoyl-[acyl-carrier protein] + NADP+ <=> trans-Dodec-2-enoyl-[acp] + NADPH + H+ (R04725, EC 2.3.1.86, 1.3.1.-). Catalysed by fatty acid synthase subunit beta, fungi type: MYCFIDRAFT_53243; mitochondrial enoyl-[acyl-carrier protein] reductase / trans-2-enoyl-CoA reductase: MYCFIDRAFT_211068, MYCFIDRAFT_46226.
21. Dodecanoyl-[acyl-carrier protein] + Malonyl-[acyl-carrier protein] => 3-Oxotetradecanoyl-[acp]. Dodecanoyl-[acyl-carrier protein] + Malonyl-[acyl-carrier protein] <=> 3-Oxotetradecanoyl-[acp] + CO2 + Acyl-carrier protein (R04726, EC 2.3.1.179, 2.3.1.86). Catalysed by fatty acid synthase subunit alpha, fungi type: MYCFIDRAFT_212667; 3-oxoacyl-[acyl-carrier-protein] synthase II: MYCFIDRAFT_152395.
22. 3-Oxotetradecanoyl-[acp] <=> (3R)-3-Hydroxytetradecanoyl-[acyl-carrier protein]. (3R)-3-Hydroxytetradecanoyl-[acyl-carrier protein] + NADP+ <=> 3-Oxotetradecanoyl-[acp] + NADPH + H+ (R04566, EC 1.1.1.100, 2.3.1.86). Catalysed by 3-oxoacyl-[acyl-carrier protein] reductase: MYCFIDRAFT_101069, MYCFIDRAFT_134978, MYCFIDRAFT_209810, MYCFIDRAFT_210418, MYCFIDRAFT_43982; fatty acid synthase subunit alpha, fungi type: MYCFIDRAFT_212667.
23. (3R)-3-Hydroxytetradecanoyl-[acyl-carrier protein] <=> trans-Tetradec-2-enoyl-[acp]. (3R)-3-Hydroxytetradecanoyl-[acyl-carrier protein] <=> trans-Tetradec-2-enoyl-[acp] + H2O (R04568, EC 2.3.1.86). Catalysed by fatty acid synthase subunit beta, fungi type: MYCFIDRAFT_53243.
24. trans-Tetradec-2-enoyl-[acp] <=> Tetradecanoyl-[acp]. Tetradecanoyl-[acp] + NADP+ <=> trans-Tetradec-2-enoyl-[acp] + NADPH + H+ (R04967, EC 2.3.1.86, 1.3.1.-). Catalysed by fatty acid synthase subunit beta, fungi type: MYCFIDRAFT_53243; mitochondrial enoyl-[acyl-carrier protein] reductase / trans-2-enoyl-CoA reductase: MYCFIDRAFT_211068, MYCFIDRAFT_46226.
25. Tetradecanoyl-[acp] + Malonyl-[acyl-carrier protein] => 3-Oxohexadecanoyl-[acp]. Tetradecanoyl-[acp] + Malonyl-[acyl-carrier protein] <=> 3-Oxohexadecanoyl-[acp] + CO2 + Acyl-carrier protein (R04968, EC 2.3.1.179, 2.3.1.86). Catalysed by fatty acid synthase subunit alpha, fungi type: MYCFIDRAFT_212667; 3-oxoacyl-[acyl-carrier-protein] synthase II: MYCFIDRAFT_152395.
26. 3-Oxohexadecanoyl-[acp] <=> (3R)-3-Hydroxypalmitoyl-[acyl-carrier protein]. (3R)-3-Hydroxypalmitoyl-[acyl-carrier protein] + NADP+ <=> 3-Oxohexadecanoyl-[acp] + NADPH + H+ (R04543, EC 1.1.1.100, 2.3.1.86). Catalysed by 3-oxoacyl-[acyl-carrier protein] reductase: MYCFIDRAFT_101069, MYCFIDRAFT_134978, MYCFIDRAFT_209810, MYCFIDRAFT_210418, MYCFIDRAFT_43982; fatty acid synthase subunit alpha, fungi type: MYCFIDRAFT_212667.
27. (3R)-3-Hydroxypalmitoyl-[acyl-carrier protein] <=> trans-Hexadec-2-enoyl-[acp]. (3R)-3-Hydroxypalmitoyl-[acyl-carrier protein] <=> trans-Hexadec-2-enoyl-[acp] + H2O (R04544, EC 2.3.1.86). Catalysed by fatty acid synthase subunit beta, fungi type: MYCFIDRAFT_53243.
28. trans-Hexadec-2-enoyl-[acp] <=> Hexadecanoyl-[acp]. Hexadecanoyl-[acp] + NADP+ <=> trans-Hexadec-2-enoyl-[acp] + NADPH + H+ (R04970, EC 2.3.1.86, 1.3.1.-). Catalysed by fatty acid synthase subunit beta, fungi type: MYCFIDRAFT_53243; mitochondrial enoyl-[acyl-carrier protein] reductase / trans-2-enoyl-CoA reductase: MYCFIDRAFT_211068, MYCFIDRAFT_46226.

Fatty acid biosynthesis, initiation (module M00082, complete in this genome):
1. Acetyl-CoA <=> Malonyl-CoA. ATP + Acetyl-CoA + HCO3- <=> ADP + Orthophosphate + Malonyl-CoA (R00742, EC 6.4.1.2). Catalysed by acetyl-CoA carboxylase / biotin carboxylase 1: MYCFIDRAFT_163309.
2. Malonyl-CoA => Malonyl-[acyl-carrier protein]. Malonyl-CoA + Acyl-carrier protein <=> CoA + Malonyl-[acyl-carrier protein] (R01626, EC 2.3.1.39, 2.3.1.86). Catalysed by [acyl-carrier-protein] S-malonyltransferase: MYCFIDRAFT_214560; fatty acid synthase subunit beta, fungi type: MYCFIDRAFT_53243.
3. From the substrate of step 1: Acetyl-CoA => Acetyl-[acyl-carrier protein]. Acetyl-CoA + Acyl-carrier protein <=> CoA + Acetyl-[acyl-carrier protein] (R01624, EC 2.3.1.86). Catalysed by fatty acid synthase subunit beta, fungi type: MYCFIDRAFT_53243.
4. Acetyl-[acyl-carrier protein] + Malonyl-[acyl-carrier protein] => Acetoacetyl-[acp]. Reaction R04355 (MYCFIDRAFT_212667, MYCFIDRAFT_152395), as in step 1 of module M00083.

Further reactions:
  Hexadecanoic acid => Palmitoyl-CoA. ATP + Hexadecanoic acid + CoA <=> AMP + Palmitoyl-CoA + Diphosphate (R01280, EC 6.2.1.3). Catalysed by long-chain-fatty-acid---CoA ligase: MYCFIDRAFT_198907, MYCFIDRAFT_41272.
  Acyl-[acyl-carrier protein] + Malonyl-[acyl-carrier protein] => 3-Oxoacyl-[acyl-carrier protein]. Acyl-[acyl-carrier protein] + Malonyl-[acyl-carrier protein] <=> 3-Oxoacyl-[acyl-carrier protein] + CO2 + Acyl-carrier protein (R02768, EC 2.3.1.179). Catalysed by 3-oxoacyl-[acyl-carrier-protein] synthase II: MYCFIDRAFT_152395.
  3-Oxoacyl-[acyl-carrier protein] <=> (3R)-3-Hydroxyacyl-[acyl-carrier protein]. (3R)-3-Hydroxyacyl-[acyl-carrier protein] + NADP+ <=> 3-Oxoacyl-[acyl-carrier protein] + NADPH + H+ (R02767, EC 1.1.1.100). Catalysed by 3-oxoacyl-[acyl-carrier protein] reductase: MYCFIDRAFT_101069, MYCFIDRAFT_134978, MYCFIDRAFT_209810, MYCFIDRAFT_210418, MYCFIDRAFT_43982.
  trans-2,3-Dehydroacyl-[acyl-carrier protein] <=> Acyl-[acyl-carrier protein]. Acyl-[acyl-carrier protein] + NADP+ <=> trans-2,3-Dehydroacyl-[acyl-carrier protein] + NADPH + H+ (R01404, EC 1.3.1.-). Catalysed by fatty acid synthase subunit beta, fungi type: MYCFIDRAFT_53243; mitochondrial enoyl-[acyl-carrier protein] reductase / trans-2-enoyl-CoA reductase: MYCFIDRAFT_211068, MYCFIDRAFT_46226.
  Hexadecanoyl-[acp] + Malonyl-[acyl-carrier protein] => 3-Oxostearoyl-[acp]. Hexadecanoyl-[acp] + Malonyl-[acyl-carrier protein] <=> 3-Oxostearoyl-[acp] + Acyl-carrier protein + CO2 (R07762, EC 2.3.1.179). Catalysed by 3-oxoacyl-[acyl-carrier-protein] synthase II: MYCFIDRAFT_152395.
  3-Oxostearoyl-[acp] <=> (3R)-3-Hydroxyoctadecanoyl-[acyl-carrier protein]. 3-Oxostearoyl-[acp] + NADPH + H+ <=> (3R)-3-Hydroxyoctadecanoyl-[acyl-carrier protein] + NADP+ (R07763, EC 1.1.1.100). Catalysed by 3-oxoacyl-[acyl-carrier protein] reductase: MYCFIDRAFT_101069, MYCFIDRAFT_134978, MYCFIDRAFT_209810, MYCFIDRAFT_210418, MYCFIDRAFT_43982.
  Hexadecanoyl-[acp] => Palmitoyl-CoA. Hexadecanoyl-[acp] + CoA <=> Palmitoyl-CoA + Acyl-carrier protein (R10700, EC 2.3.1.86). Catalysed by fatty acid synthase subunit beta, fungi type: MYCFIDRAFT_53243.
  Long-chain fatty acid => Long-chain acyl-CoA. ATP + Long-chain fatty acid + CoA <=> AMP + Diphosphate + Long-chain acyl-CoA (R00390, EC 6.2.1.3). Catalysed by long-chain-fatty-acid---CoA ligase: MYCFIDRAFT_198907, MYCFIDRAFT_41272.
  Malonyl-CoA + Acetyl-CoA => Long-chain acyl-CoA. Acetyl-CoA + n Malonyl-CoA + 2n NADPH + 4n H+ <=> Long-chain acyl-CoA + n CoA + n CO2 + 2n NADP+ + n H2O (R05190, EC 2.3.1.86). Catalysed by fatty acid synthase subunit alpha, fungi type: MYCFIDRAFT_212667; fatty acid synthase subunit beta, fungi type: MYCFIDRAFT_53243.
  Malonate => Malonyl-CoA. ATP + Malonate + CoA <=> AMP + Diphosphate + Malonyl-CoA (R12300, EC 6.2.1.76, 6.2.1.-). Catalysed by malonyl-CoA/methylmalonyl-CoA synthetase: MYCFIDRAFT_25183, MYCFIDRAFT_60682.

Other genes on the map:
  MYCFIDRAFT_61135: hypothetical protein [K03955]

Modules complete in this genome:
  beta-Oxidation, acyl-CoA synthesis (M00086)
  Fatty acid biosynthesis, initiation (M00082)
  Fatty acid biosynthesis, elongation (M00083)
